MGAT4B: predicted functional interactions
Reactome functional interaction network. Organism: Homo sapiens.

- MGAT4B has a predicted functional interaction (classifier score) with GALNT10 (0.91), GALNT14 (0.89).